One subsystem of AGORA2 Sutterella wadsworthensis ERR1203961, a genome-scale metabolic model of Sutterella wadsworthensis ERR1203961, version 2.01: 243 reactions.

1. 1,2-Diacyl-sn-glycerol (dioctadecanoyl, n-C18:0) diffusion extracellular to periplasm
   1,2-Diacyl-sn-glycerol (dioctadecanoyl, n-C18:0) [extracellular space] ⇌ 1,2-Diacyl-sn-glycerol (dioctadecanoyl, n-C18:0) [periplasm]

2. 1,2 diacylglycerol transport (extracellular to cytoplasm, n-C18:0), periplasmatic
   1,2-Diacyl-sn-glycerol (dioctadecanoyl, n-C18:0) [periplasm] → 1,2-Diacyl-sn-glycerol (dioctadecanoyl, n-C18:0) [cytosol]

3. 1,5-Diaminopentane diffusion extracellular to periplasm
   1,5-Diaminopentane [extracellular space] ⇌ 1,5-Diaminopentane [periplasm]

4. Lysine/Cadaverine antiporter, periplasmatic
   1,5-Diaminopentane [cytosol] + proton [periplasm] + L-lysine [periplasm] ⇌ 1,5-Diaminopentane [periplasm] + proton [cytosol] + L-lysine [cytosol]

5. meso-2,6-Diaminoheptanedioate diffusion extracellular to periplasm
   meso-2,6-Diaminoheptanedioate [extracellular space] ⇌ meso-2,6-Diaminoheptanedioate [periplasm]

6. M-diaminopimelic acid ABC transport, periplasmatic
   meso-2,6-Diaminoheptanedioate [periplasm] + ATP [cytosol] + Water [cytosol] → meso-2,6-Diaminoheptanedioate [cytosol] + ADP [cytosol] + proton [cytosol] + hydrogenphosphate [cytosol]

7. N-acetyl-D-glucosamine diffusion extracellular to periplasm
   N-acetyl-D-glucosamine [extracellular space] ⇌ N-acetyl-D-glucosamine [periplasm]

8. N-Acetyl-D-glucosamine transport via PEP:Pyr PTS, periplasmatic
   N-acetyl-D-glucosamine [periplasm] + Phosphoenolpyruvate [cytosol] → N-acetyl-D-glucosamine 6-phosphate(2-) [cytosol] + Pyruvate [cytosol]

9. Adenosylcobalamin diffusion extracellular to periplasm
   Adenosylcobalamin [extracellular space] ⇌ Adenosylcobalamin [periplasm]

10. Adenosylcobalamin transport via ABC system, periplasmatic
   Adenosylcobalamin [periplasm] + ATP [cytosol] + Water [cytosol] → Adenosylcobalamin [cytosol] + ADP [cytosol] + proton [cytosol] + hydrogenphosphate [cytosol]

11. 2-Oxoglutarate diffusion extracellular to periplasm
   2-Oxoglutarate [extracellular space] ⇌ 2-Oxoglutarate [periplasm]

12. 2-oxoglutarate reversible transport via symport, periplasmatic
   2-Oxoglutarate [periplasm] + proton [periplasm] ⇌ 2-Oxoglutarate [cytosol] + proton [cytosol]

13. L-alanyl-L-aspartate diffusion extracellular to periplasm
   L-alanyl-L-aspartate [extracellular space] ⇌ L-alanyl-L-aspartate [periplasm]

14. L-alanyl-L-aspartate transport via ABC system, periplasmatic
   L-alanyl-L-aspartate [periplasm] + ATP [cytosol] + Water [cytosol] → ADP [cytosol] + L-alanyl-L-aspartate [cytosol] + proton [cytosol] + hydrogenphosphate [cytosol]

15. L-alanyl-L-glutamine diffusion extracellular to periplasm
   L-alanyl-L-glutamine [extracellular space] ⇌ L-alanyl-L-glutamine [periplasm]

16. L-alanyl-L-glutamine transport via ABC system, periplasmatic
   L-alanyl-L-glutamine [periplasm] + ATP [cytosol] + Water [cytosol] → ADP [cytosol] + L-alanyl-L-glutamine [cytosol] + proton [cytosol] + hydrogenphosphate [cytosol]

17. L-alanyl-L-glutamate diffusion extracellular to periplasm
   L-alanyl-L-glutamate [extracellular space] ⇌ L-alanyl-L-glutamate [periplasm]

18. L-alanyl-L-glutamate transport via ABC system, periplasmatic
   L-alanyl-L-glutamate [periplasm] + ATP [cytosol] + Water [cytosol] → ADP [cytosol] + L-alanyl-L-glutamate [cytosol] + proton [cytosol] + hydrogenphosphate [cytosol]

19. L-alanylglycine diffusion extracellular to periplasm
   L-alanylglycine [extracellular space] ⇌ L-alanylglycine [periplasm]

20. L-alanylglycine transport via ABC system, periplasmatic
   L-alanylglycine [periplasm] + ATP [cytosol] + Water [cytosol] → ADP [cytosol] + L-alanylglycine [cytosol] + proton [cytosol] + hydrogenphosphate [cytosol]

21. L-alanyl-L-histidine diffusion extracellular to periplasm
   L-alanyl-L-histidine [extracellular space] ⇌ L-alanyl-L-histidine [periplasm]

22. L-alanyl-L-histidine transport via ABC system, periplasmatic
   L-alanyl-L-histidine [periplasm] + ATP [cytosol] + Water [cytosol] → ADP [cytosol] + L-alanyl-L-histidine [cytosol] + proton [cytosol] + hydrogenphosphate [cytosol]

23. L-alanyl-L-leucine diffusion extracellular to periplasm
   L-alanyl-L-leucine [extracellular space] ⇌ L-alanyl-L-leucine [periplasm]

24. L-alanyl-L-leucine transport via ABC system, periplasmatic
   L-alanyl-L-leucine [periplasm] + ATP [cytosol] + Water [cytosol] → ADP [cytosol] + L-alanyl-L-leucine [cytosol] + proton [cytosol] + hydrogenphosphate [cytosol]

25. L-alanyl-L-threonine diffusion extracellular to periplasm
   L-alanyl-L-threonine [extracellular space] ⇌ L-alanyl-L-threonine [periplasm]

26. L-alanyl-L-threonine transport via ABC system, periplasmatic
   L-alanyl-L-threonine [periplasm] + ATP [cytosol] + Water [cytosol] → ADP [cytosol] + L-alanyl-L-threonine [cytosol] + proton [cytosol] + hydrogenphosphate [cytosol]

27. L-alanine diffusion extracellular to periplasm
   L-alanine [extracellular space] ⇌ L-alanine [periplasm]

28. Alanine-Sodium symporter, periplasmatic
   L-alanine [periplasm] + Sodium [periplasm] ⇌ L-alanine [cytosol] + Sodium [cytosol]

29. Allantoin diffusion extracellular to periplasm
   Allantoin [extracellular space] ⇌ Allantoin [periplasm]

30. Allatoin transport in via proton symport, periplasmatic
   Allantoin [periplasm] + proton [periplasm] ⇌ Allantoin [cytosol] + proton [cytosol]

31. Arbutin diffusion extracellular to periplasm
   Arbutin [extracellular space] ⇌ Arbutin [periplasm]

32. arbutin transport via PEP:Pyr PTS, periplasmatic
   Arbutin [periplasm] + Phosphoenolpyruvate [cytosol] → Arbutin 6-phosphate [cytosol] + Pyruvate [cytosol]

33. L-arginine diffusion extracellular to periplasm
   L-arginine [extracellular space] ⇌ L-arginine [periplasm]

34. L-arganine reversible transport via proton symport, periplasmatic
   L-arginine [periplasm] + proton [periplasm] ⇌ L-arginine [cytosol] + proton [cytosol]

35. L-asparagine diffusion extracellular to periplasm
   L-asparagine [extracellular space] ⇌ L-asparagine [periplasm]

36. L-asparagine reversible transport via proton symport, periplasmatic
   L-asparagine [periplasm] + proton [periplasm] ⇌ L-asparagine [cytosol] + proton [cytosol]

37. L-aspartate diffusion extracellular to periplasm
   L-aspartate [extracellular space] ⇌ L-aspartate [periplasm]

38. L-aspartate transport via ABC system, periplasmatic, EC 3.6.3.21
   L-aspartate [periplasm] + ATP [cytosol] + Water [cytosol] → ADP [cytosol] + L-aspartate [cytosol] + proton [cytosol] + hydrogenphosphate [cytosol]

39. L-asparate transport via proton symport (3 H), periplasmatic
   L-aspartate [periplasm] + 3 proton [periplasm] → L-aspartate [cytosol] + 3 proton [cytosol]

40. L-aspartate transport in via proton symport, periplasmatic
   L-aspartate [periplasm] + proton [periplasm] → L-aspartate [cytosol] + proton [cytosol]

41. butanesulfonate diffusion extracellular to periplasm
   butanesulfonate [extracellular space] ⇌ butanesulfonate [periplasm]

42. butanesulfonate transport via ABC system, periplasmatic
   ATP [cytosol] + butanesulfonate [periplasm] + Water [cytosol] → ADP [cytosol] + butanesulfonate [cytosol] + proton [cytosol] + hydrogenphosphate [cytosol]

43. calcium(2+) diffusion extracellular to periplasm, EC 3.6.3.8
   calcium(2+) [extracellular space] ⇌ calcium(2+) [periplasm]

44. Calcium transport via proton antiport, irreversible, periplasmatic
   calcium(2+) [periplasm] + proton [cytosol] → calcium(2+) [cytosol] + proton [periplasm]

45. Cob(I)alamin diffusion extracellular to periplasm
   Cob(I)alamin [extracellular space] ⇌ Cob(I)alamin [periplasm]

46. Cob(1)alamin transport via ABC system, periplasmatic, EC 3.6.3.33
   ATP [cytosol] + Cob(I)alamin [periplasm] + Water [cytosol] → ADP [cytosol] + Cob(I)alamin [cytosol] + proton [cytosol] + hydrogenphosphate [cytosol]

47. Cob(II)alamin diffusion extracellular to periplasm
   Cob(II)alamin [extracellular space] ⇌ Cob(II)alamin [periplasm]

48. Cob(II)alamin transport via ABC system, periplasmatic
   ATP [cytosol] + Cob(II)alamin [periplasm] + Water [cytosol] → ADP [cytosol] + Cob(II)alamin [cytosol] + proton [cytosol] + hydrogenphosphate [cytosol]

49. cadmium transport out via ABC system, periplasmatic
   ATP [cytosol] + Cadmium [cytosol] + Water [cytosol] → ADP [cytosol] + Cadmium [periplasm] + proton [cytosol] + hydrogenphosphate [cytosol]

50. cadmium transport out via antiport, reversible, periplasmatic
   Cadmium [cytosol] + proton [periplasm] + potassium [periplasm] ⇌ Cadmium [periplasm] + proton [cytosol] + potassium [cytosol]

51. Cadmium diffusion extracellular to periplasm
   Cadmium [extracellular space] ⇌ Cadmium [periplasm]

52. potassium transport via uniport reversible (facilitated diffusion), periplasmatic
   potassium [periplasm] ⇌ potassium [cytosol]

53. potassium proton antiporter irreversible, periplasmatic
   proton [periplasm] + potassium [cytosol] → proton [cytosol] + potassium [periplasm]

54. potassium diffusion extracellular to periplasm
   potassium [extracellular space] ⇌ potassium [periplasm]

55. ZN2t4, periplasmatic
   proton [periplasm] + potassium [periplasm] + Zinc [cytosol] ⇌ proton [cytosol] + potassium [cytosol] + Zinc [periplasm]

56. Zinc diffusion extracellular to periplasm
   Zinc [extracellular space] ⇌ Zinc [periplasm]

57. zinc transport via ABC system, periplasmatic, EC 3.6.3.5
   ATP [cytosol] + Water [cytosol] + Zinc [periplasm] → ADP [cytosol] + proton [cytosol] + hydrogenphosphate [cytosol] + Zinc [cytosol]

58. L-cysteinylglycine diffusion extracellular to periplasm
   L-cysteinylglycine [extracellular space] ⇌ L-cysteinylglycine [periplasm]

59. L-cysteinylglycine transport via ABC system, periplasmatic
   ATP [cytosol] + L-cysteinylglycine [periplasm] + Water [cytosol] → ADP [cytosol] + L-cysteinylglycine [cytosol] + proton [cytosol] + hydrogenphosphate [cytosol]

60. Citrate diffusion extracellular to periplasm
   Citrate [extracellular space] ⇌ Citrate [periplasm]

61. Citrate transport via succinate antiport, periplasmatic
   Citrate [periplasm] + Succinate [cytosol] ⇌ Citrate [cytosol] + Succinate [periplasm]

62. Succintate transport via proton symport (3 H), periplasmatic
   3 proton [periplasm] + Succinate [periplasm] → 3 proton [cytosol] + Succinate [cytosol]

63. succinate transport via proton symport, periplasmatic
   proton [periplasm] + Succinate [periplasm] ⇌ proton [cytosol] + Succinate [cytosol]

64. Succinate diffusion extracellular to periplasm
   Succinate [extracellular space] ⇌ Succinate [periplasm]

65. iron (III) dicitrate transport via ABC system, periplasmatic
   ATP [cytosol] + 2 Citrate [periplasm] + Fe3+ [periplasm] + Water [cytosol] → ADP [cytosol] + 2 Citrate [cytosol] + Fe3+ [cytosol] + proton [cytosol] + hydrogenphosphate [cytosol]

66. Chloride diffusion extracellular to periplasm
   Chloride [extracellular space] ⇌ Chloride [periplasm]

67. Major Facilitator(MFS) TCDB:2.A.1.14.6, periplasmatic
   Chloride [periplasm] ⇌ Chloride [cytosol]

68. carbon dioxide diffusion extracellular to periplasm
   Carbon dioxide [extracellular space] ⇌ Carbon dioxide [periplasm]

69. CO2 Transporter via Diffusion, periplasmatic
   Carbon dioxide [periplasm] ⇌ Carbon dioxide [cytosol]

70. Co2+ diffusion extracellular to periplasm
   Co2+ [extracellular space] ⇌ Co2+ [periplasm]

71. cobalt transport in/out via permease (no H+), periplasmatic
   Co2+ [cytosol] ⇌ Co2+ [periplasm]

72. cytosine diffusion extracellular to periplasm
   cytosine [extracellular space] ⇌ cytosine [periplasm]

73. cytosine transport inout via proton symporter, periplasmatic
   cytosine [periplasm] + proton [periplasm] ⇌ cytosine [cytosol] + proton [cytosol]

74. Cu2+ diffusion extracellular to periplasm
   Cu2+ [extracellular space] ⇌ Cu2+ [periplasm]

75. Copper transport via ABC system, periplasmatic
   ATP [cytosol] + Cu2+ [periplasm] + Water [cytosol] → ADP [cytosol] + Cu2+ [cytosol] + proton [cytosol] + hydrogenphosphate [cytosol]

76. Copper export via ATPase, periplasmatic
   ATP [cytosol] + Cu2+ [cytosol] + Water [cytosol] → ADP [cytosol] + Cu2+ [periplasm] + proton [cytosol] + hydrogenphosphate [cytosol]

77. ethanesulfonate diffusion extracellular to periplasm
   ethanesulfonate [extracellular space] ⇌ ethanesulfonate [periplasm]

78. ethanesulfonate transport via ABC system, periplasmatic
   ATP [cytosol] + ethanesulfonate [periplasm] + Water [cytosol] → ADP [cytosol] + ethanesulfonate [cytosol] + proton [cytosol] + hydrogenphosphate [cytosol]

79. Fe2+ diffusion extracellular to periplasm
   Fe2+ [extracellular space] ⇌ Fe2+ [periplasm]

80. iron (II) transport via ABC system, periplasmatic
   ATP [cytosol] + Fe2+ [periplasm] + Water [cytosol] → ADP [cytosol] + Fe2+ [cytosol] + proton [cytosol] + hydrogenphosphate [cytosol]

81. Fe3+ diffusion extracellular to periplasm
   Fe3+ [extracellular space] ⇌ Fe3+ [periplasm]

82. iron (III) transport via ABC system, periplasmatic, EC 3.6.3.30
   ATP [cytosol] + Fe3+ [periplasm] + Water [cytosol] → ADP [cytosol] + Fe3+ [cytosol] + proton [cytosol] + hydrogenphosphate [cytosol]

83. Ferrichrome diffusion extracellular to periplasm
   Ferrichrome [extracellular space] ⇌ Ferrichrome [periplasm]

84. Ferrichrome transport via ABC module, periplasmatic, EC 3.6.3.34
   ATP [cytosol] + Ferrichrome [periplasm] + Water [cytosol] → ADP [cytosol] + Ferrichrome [cytosol] + proton [cytosol] + hydrogenphosphate [cytosol]

85. Folate diffusion extracellular to periplasm
   Folate [extracellular space] ⇌ Folate [periplasm]

86. FOLt, periplasmatic
   Folate [periplasm] + proton [periplasm] ⇌ Folate [cytosol] + proton [cytosol]

87. Formate diffusion extracellular to periplasm
   Formate [extracellular space] ⇌ Formate [periplasm]

88. formate transport via diffusion, periplasmatic
   Formate [periplasm] ⇌ Formate [cytosol]

89. D-Fructose diffusion extracellular to periplasm
   D-Fructose [extracellular space] ⇌ D-Fructose [periplasm]

90. D-fructose transport via PEP:Pyr PTS, periplasmatic
   D-Fructose [periplasm] + Phosphoenolpyruvate [cytosol] → D-Fructose 1-phosphate [cytosol] + Pyruvate [cytosol]

91. Fumarate diffusion extracellular to periplasm
   Fumarate [extracellular space] ⇌ Fumarate [periplasm]

92. fumarate reversible transport via symport, periplasmatic
   Fumarate [periplasm] + proton [periplasm] ⇌ Fumarate [cytosol] + proton [cytosol]

93. galactitol diffusion extracellular to periplasm
   galactitol [extracellular space] ⇌ galactitol [periplasm]

94. Galactitol transport via PEP:Pyr PTS, periplasmatic
   galactitol [periplasm] + Phosphoenolpyruvate [cytosol] → Galactitol 1-phosphate [cytosol] + Pyruvate [cytosol]

95. D-Glucosamine diffusion extracellular to periplasm
   D-Glucosamine [extracellular space] ⇌ D-Glucosamine [periplasm]

96. D-glucosamine transport via PEP:Pyr PTS, periplasmatic
   D-Glucosamine [periplasm] + Phosphoenolpyruvate [cytosol] → D-Glucosamine 6-phosphate [cytosol] + Pyruvate [cytosol]

97. D-glucose diffusion extracellular to periplasm
   D-glucose [extracellular space] ⇌ D-glucose [periplasm]

98. D-glucose transport via PEP:Pyr PTS, periplasmatic
   D-glucose [periplasm] + Phosphoenolpyruvate [cytosol] → D-Glucose 6-phosphate [cytosol] + Pyruvate [cytosol]

99. L-glutamine diffusion extracellular to periplasm
   L-glutamine [extracellular space] ⇌ L-glutamine [periplasm]

100. L-glutamine transport via ABC system, periplasmatic, EC 3.6.3.21
   ATP [cytosol] + L-glutamine [periplasm] + Water [cytosol] → ADP [cytosol] + L-glutamine [cytosol] + proton [cytosol] + hydrogenphosphate [cytosol]

101. L-glutamate diffusion extracellular to periplasm
   L-glutamate [extracellular space] ⇌ L-glutamate [periplasm]

102. L-glutamate transport via ABC system, periplasmatic, EC 3.6.3.21
   ATP [cytosol] + L-glutamate [periplasm] + Water [cytosol] → ADP [cytosol] + L-glutamate [cytosol] + proton [cytosol] + hydrogenphosphate [cytosol]

103. L-glutamate transport via proton symport, reversible, periplasmatic
   L-glutamate [periplasm] + proton [periplasm] ⇌ L-glutamate [cytosol] + proton [cytosol]

104. Major Facilitator (Mfs) Tcdb:2.A.18.6.3, periplasmatic
   L-glutamate [periplasm] + Sodium [periplasm] → L-glutamate [cytosol] + Sodium [cytosol]

105. Glycyl-L-asparagine diffusion extracellular to periplasm
   Glycyl-L-asparagine [extracellular space] ⇌ Glycyl-L-asparagine [periplasm]

106. Glycyl-L-asparagine transport via ABC system, periplasmatic
   ATP [cytosol] + Glycyl-L-asparagine [periplasm] + Water [cytosol] → ADP [cytosol] + Glycyl-L-asparagine [cytosol] + proton [cytosol] + hydrogenphosphate [cytosol]

107. Glycyl-L-aspartate diffusion extracellular to periplasm
   Glycyl-L-aspartate [extracellular space] ⇌ Glycyl-L-aspartate [periplasm]

108. Glycyl-L-aspartate transport via ABC system, periplasmatic
   ATP [cytosol] + Glycyl-L-aspartate [periplasm] + Water [cytosol] → ADP [cytosol] + Glycyl-L-aspartate [cytosol] + proton [cytosol] + hydrogenphosphate [cytosol]

109. Glycerol 3-phosphate diffusion extracellular to periplasm
   Glycerol 3-phosphate [extracellular space] ⇌ Glycerol 3-phosphate [periplasm]

110. sn-Glycerol 3-phosphate transport via ABC system, periplasmatic, EC 3.6.3.20
   ATP [cytosol] + Glycerol 3-phosphate [periplasm] + Water [cytosol] → ADP [cytosol] + Glycerol 3-phosphate [cytosol] + proton [cytosol] + hydrogenphosphate [cytosol]

111. Gly-Cys diffusion extracellular to periplasm
   Gly-Cys [extracellular space] ⇌ Gly-Cys [periplasm]

112. Gly-Cys ABC transporter, periplasmatic
   ATP [cytosol] + Gly-Cys [periplasm] + Water [cytosol] → ADP [cytosol] + Gly-Cys [cytosol] + proton [cytosol] + hydrogenphosphate [cytosol]

113. Glycyl-L-glutamine diffusion extracellular to periplasm
   Glycyl-L-glutamine [extracellular space] ⇌ Glycyl-L-glutamine [periplasm]

114. Glycyl-L-glutamine transport via ABC system, periplasmatic
   ATP [cytosol] + Glycyl-L-glutamine [periplasm] + Water [cytosol] → ADP [cytosol] + Glycyl-L-glutamine [cytosol] + proton [cytosol] + hydrogenphosphate [cytosol]

115. Glycyl-L-glutamate diffusion extracellular to periplasm
   Glycyl-L-glutamate [extracellular space] ⇌ Glycyl-L-glutamate [periplasm]

116. Glycyl-L-glutamate transport via ABC system, periplasmatic
   ATP [cytosol] + Glycyl-L-glutamate [periplasm] + Water [cytosol] → ADP [cytosol] + Glycyl-L-glutamate [cytosol] + proton [cytosol] + hydrogenphosphate [cytosol]

117. Glycylleucine diffusion extracellular to periplasm
   Glycylleucine [extracellular space] ⇌ Glycylleucine [periplasm]

118. Transport of Glycylleucine by the Apical Pept1 Amino Acid Transporters, periplasmatic
   Glycylleucine [periplasm] + proton [periplasm] → Glycylleucine [cytosol] + proton [cytosol]

119. Glycyl-L-methionine diffusion extracellular to periplasm
   Glycyl-L-methionine [extracellular space] ⇌ Glycyl-L-methionine [periplasm]

120. Glycyl-L-methionine transport via ABC system, periplasmatic
   ATP [cytosol] + Glycyl-L-methionine [periplasm] + Water [cytosol] → ADP [cytosol] + Glycyl-L-methionine [cytosol] + proton [cytosol] + hydrogenphosphate [cytosol]

121. Glycylphenylalanine diffusion extracellular to periplasm
   Glycylphenylalanine [extracellular space] ⇌ Glycylphenylalanine [periplasm]

122. Glycyl-L-phenylalanine transport via ABC system, periplasmatic
   ATP [cytosol] + Glycylphenylalanine [periplasm] + Water [cytosol] → ADP [cytosol] + Glycylphenylalanine [cytosol] + proton [cytosol] + hydrogenphosphate [cytosol]

123. Glycylproline diffusion extracellular to periplasm
   Glycylproline [extracellular space] ⇌ Glycylproline [periplasm]

124. Glycyl-L-proline transport via ABC system, periplasmatic
   ATP [cytosol] + Glycylproline [periplasm] + Water [cytosol] → ADP [cytosol] + Glycylproline [cytosol] + proton [cytosol] + hydrogenphosphate [cytosol]

125. Glycyl-L-tyrosine diffusion extracellular to periplasm
   Glycyl-L-tyrosine [extracellular space] ⇌ Glycyl-L-tyrosine [periplasm]

126. Glycyl-L-tyrosine transport via ABC system, periplasmatic
   ATP [cytosol] + Glycyl-L-tyrosine [periplasm] + Water [cytosol] → ADP [cytosol] + Glycyl-L-tyrosine [cytosol] + proton [cytosol] + hydrogenphosphate [cytosol]

127. Glycine diffusion extracellular to periplasm
   Glycine [extracellular space] ⇌ Glycine [periplasm]

128. glycine reversible transport via sodium symport, periplasmatic
   Glycine [periplasm] + Sodium [periplasm] ⇌ Glycine [cytosol] + Sodium [cytosol]

129. Water diffusion extracellular to periplasm
   Water [extracellular space] ⇌ Water [periplasm]

130. H2O Transport via Diffusion, periplasmatic
   Water [periplasm] ⇌ Water [cytosol]

131. Hexadecanoate (n-C16:0) diffusion extracellular to periplasm
   Hexadecanoate (n-C16:0) [extracellular space] ⇌ Hexadecanoate (n-C16:0) [periplasm]

132. Hexadecanoate transport via proton symport, periplasmatic
   proton [periplasm] + Hexadecanoate (n-C16:0) [periplasm] → proton [cytosol] + Hexadecanoate (n-C16:0) [cytosol]

133. hexanesulfonate diffusion extracellular to periplasm
   hexanesulfonate [extracellular space] ⇌ hexanesulfonate [periplasm]

134. hexanesulfonate transport via ABC system, periplasmatic
   ATP [cytosol] + Water [cytosol] + hexanesulfonate [periplasm] → ADP [cytosol] + proton [cytosol] + hexanesulfonate [cytosol] + hydrogenphosphate [cytosol]

135. Mercury (Hg+2) ABC transporter, periplasmatic
   ATP [cytosol] + Water [cytosol] + Hg2+ [cytosol] → ADP [cytosol] + proton [cytosol] + Hg2+ [periplasm] + hydrogenphosphate [cytosol]

136. Hg2+ diffusion extracellular to periplasm
   Hg2+ [extracellular space] ⇌ Hg2+ [periplasm]

137. proton diffusion extracellular to periplasm
   proton [extracellular space] ⇌ proton [periplasm]

138. L-isoleucine diffusion extracellular to periplasm
   L-isoleucine [extracellular space] ⇌ L-isoleucine [periplasm]

139. L-isoleucine reversible transport via proton symport, periplasmatic
   proton [periplasm] + L-isoleucine [periplasm] ⇌ proton [cytosol] + L-isoleucine [cytosol]

140. Isethionic acid diffusion extracellular to periplasm
   Isethionic acid [extracellular space] ⇌ Isethionic acid [periplasm]

141. isethionate transport via ABC system, periplasmatic
   ATP [cytosol] + Water [cytosol] + Isethionic acid [periplasm] → ADP [cytosol] + proton [cytosol] + Isethionic acid [cytosol] + hydrogenphosphate [cytosol]

142. L-cysteate(1-) diffusion extracellular to periplasm
   L-cysteate(1-) [extracellular space] ⇌ L-cysteate(1-) [periplasm]

143. L-cysteate transport via ABC system, periplasmatic
   L-cysteate(1-) [periplasm] + ATP [cytosol] + Water [cytosol] → L-cysteate(1-) [cytosol] + ADP [cytosol] + proton [cytosol] + hydrogenphosphate [cytosol]

144. L-leucine diffusion extracellular to periplasm
   L-leucine [extracellular space] ⇌ L-leucine [periplasm]

145. L-leucine reversible transport via proton symport, periplasmatic
   proton [periplasm] + L-leucine [periplasm] ⇌ proton [cytosol] + L-leucine [cytosol]

146. L-lysine diffusion extracellular to periplasm
   L-lysine [extracellular space] ⇌ L-lysine [periplasm]

147. Maltose diffusion extracellular to periplasm
   Maltose [extracellular space] ⇌ Maltose [periplasm]

148. maltose transport via PEP:Pyr PTS, periplasmatic
   Maltose [periplasm] + Phosphoenolpyruvate [cytosol] → Maltose 6-phosphate [cytosol] + Pyruvate [cytosol]

149. (S)-malate(2-) diffusion extracellular to periplasm
   L-malate [extracellular space] ⇌ L-malate [periplasm]

150. na1[c]/malate symporter, periplasmatic
   L-malate [periplasm] + Sodium [periplasm] ⇌ L-malate [cytosol] + Sodium [cytosol]

151. L-malate reversible transport via proton symport, periplasmatic
   proton [periplasm] + L-malate [periplasm] ⇌ proton [cytosol] + L-malate [cytosol]

152. D-Mannose diffusion extracellular to periplasm
   D-Mannose [extracellular space] ⇌ D-Mannose [periplasm]

153. D-mannose transport via PEP:Pyr PTS, periplasmatic
   D-Mannose [periplasm] + Phosphoenolpyruvate [cytosol] → D-Mannose 6-phosphate [cytosol] + Pyruvate [cytosol]

154. L-methionyl-L-alanine diffusion extracellular to periplasm
   L-methionyl-L-alanine [extracellular space] ⇌ L-methionyl-L-alanine [periplasm]

155. L-methionyl-L-alanine transport via ABC system, periplasmatic
   ATP [cytosol] + Water [cytosol] + L-methionyl-L-alanine [periplasm] → ADP [cytosol] + proton [cytosol] + L-methionyl-L-alanine [cytosol] + hydrogenphosphate [cytosol]

156. L-methionine-R-sulfoxide diffusion extracellular to periplasm
   L-methionine-R-sulfoxide [extracellular space] ⇌ L-methionine-R-sulfoxide [periplasm]

157. L-methionine R-oxide transport via ABC system, periplasmatic
   ATP [cytosol] + Water [cytosol] + L-methionine-R-sulfoxide [periplasm] → ADP [cytosol] + proton [cytosol] + L-methionine-R-sulfoxide [cytosol] + hydrogenphosphate [cytosol]

158. L-Methionine Sulfoxide diffusion extracellular to periplasm
   L-Methionine Sulfoxide [extracellular space] ⇌ L-Methionine Sulfoxide [periplasm]

159. L-methionine S-oxide transport via ABC system, periplasmatic
   ATP [cytosol] + Water [cytosol] + L-Methionine Sulfoxide [periplasm] → ADP [cytosol] + proton [cytosol] + L-Methionine Sulfoxide [cytosol] + hydrogenphosphate [cytosol]

160. D-Methionine diffusion extracellular to periplasm
   D-Methionine [extracellular space] ⇌ D-Methionine [periplasm]

161. D-methionine transport via ABC system, periplasmatic
   ATP [cytosol] + Water [cytosol] + D-Methionine [periplasm] → ADP [cytosol] + proton [cytosol] + D-Methionine [cytosol] + hydrogenphosphate [cytosol]

162. L-methionine diffusion extracellular to periplasm
   L-methionine [extracellular space] ⇌ L-methionine [periplasm]

163. L-methionine transport via ABC system, periplasmatic
   ATP [cytosol] + Water [cytosol] + L-methionine [periplasm] → ADP [cytosol] + proton [cytosol] + L-methionine [cytosol] + hydrogenphosphate [cytosol]

164. magnesium diffusion extracellular to periplasm
   magnesium [extracellular space] ⇌ magnesium [periplasm]

165. magnesium transport via ABC system, periplasmatic
   ATP [cytosol] + Water [cytosol] + magnesium [periplasm] → ADP [cytosol] + proton [cytosol] + magnesium [cytosol] + hydrogenphosphate [cytosol]

166. Mn2+ diffusion extracellular to periplasm
   Mn2+ [extracellular space] ⇌ Mn2+ [periplasm]

167. manganese transport in via proton symport, periplasmatic
   proton [periplasm] + Mn2+ [periplasm] → proton [cytosol] + Mn2+ [cytosol]

168. D-Mannitol diffusion extracellular to periplasm
   D-Mannitol [extracellular space] ⇌ D-Mannitol [periplasm]

169. mannitol transport via PEP:Pyr PTS, periplasmatic
   D-Mannitol [periplasm] + Phosphoenolpyruvate [cytosol] → D-Mannitol 1-phosphate [cytosol] + Pyruvate [cytosol]

170. 3-(n-Morpholino)Propanesulfonic Acid diffusion extracellular to periplasm
   3-(n-Morpholino)Propanesulfonic Acid [extracellular space] ⇌ 3-(n-Morpholino)Propanesulfonic Acid [periplasm]

171. MOPS transport via ABC system, periplasmatic
   ATP [cytosol] + Water [cytosol] + 3-(n-Morpholino)Propanesulfonic Acid [periplasm] → ADP [cytosol] + proton [cytosol] + 3-(n-Morpholino)Propanesulfonic Acid [cytosol] + hydrogenphosphate [cytosol]

172. Menaquinone 7 diffusion extracellular to periplasm
   Menaquinone 7 [extracellular space] ⇌ Menaquinone 7 [periplasm]

173. Menaquinone secretion (menaquinone 7), periplasmatic
   Menaquinone 7 [periplasm] → Menaquinone 7 [cytosol]

174. methanesulfonate diffusion extracellular to periplasm
   methanesulfonate [extracellular space] ⇌ methanesulfonate [periplasm]

175. methanesulfonate transport via ABC system (periplasm), periplasmatic
   ATP [cytosol] + Water [cytosol] + methanesulfonate [periplasm] → ADP [cytosol] + proton [cytosol] + methanesulfonate [cytosol] + hydrogenphosphate [cytosol]

176. Sodium diffusion extracellular to periplasm
   Sodium [extracellular space] ⇌ Sodium [periplasm]

177. Nicotinic acid transport by proton symport reversible, periplasmatic
   proton [cytosol] + Nicotinate [cytosol] ⇌ proton [periplasm] + Nicotinate [periplasm]

178. Nicotinate diffusion extracellular to periplasm
   Nicotinate [extracellular space] ⇌ Nicotinate [periplasm]

179. sodium transport out via proton antiport, periplasmatic
   proton [periplasm] + Sodium [cytosol] → proton [cytosol] + Sodium [periplasm]

180. Transport of Ammonium ion, periplasmatic
   Ammonium [periplasm] ⇌ Ammonium [cytosol]

181. Ammonium diffusion extracellular to periplasm
   Ammonium [extracellular space] ⇌ Ammonium [periplasm]

182. O2 transport in via diffusion, periplasmatic
   O2 [periplasm] → O2 [cytosol]

183. O2 diffusion extracellular to periplasm
   O2 [extracellular space] ⇌ O2 [periplasm]

184. octadecanoate (n-C18:0) diffusion extracellular to periplasm
   octadecanoate (n-C18:0) [extracellular space] ⇌ octadecanoate (n-C18:0) [periplasm]

185. Octadecanoate transport via proton symport, periplasmatic
   proton [periplasm] + octadecanoate (n-C18:0) [periplasm] → proton [cytosol] + octadecanoate (n-C18:0) [cytosol]

186. Ornithine diffusion extracellular to periplasm
   Ornithine [extracellular space] ⇌ Ornithine [periplasm]

187. putrescine/ornithine antiporter, periplasmatic
   Ornithine [cytosol] + Putrescine [periplasm] ⇌ Ornithine [periplasm] + Putrescine [cytosol]

188. Lead diffusion extracellular to periplasm
   Lead [extracellular space] ⇌ Lead [periplasm]

189. Lead (Pb+2) ABC transporter, periplasmatic
   ATP [cytosol] + Water [cytosol] + Lead [cytosol] → ADP [cytosol] + proton [cytosol] + Lead [periplasm] + hydrogenphosphate [cytosol]

190. Protoheme diffusion extracellular to periplasm
   Protoheme [extracellular space] ⇌ Protoheme [periplasm]

191. Heme transport via ABC system, periplasmatic
   ATP [cytosol] + Water [cytosol] + Protoheme [periplasm] → ADP [cytosol] + proton [cytosol] + Protoheme [cytosol] + hydrogenphosphate [cytosol]

192. L-phenylalanine diffusion extracellular to periplasm
   L-phenylalanine [extracellular space] ⇌ L-phenylalanine [periplasm]

193. L-phenylalanine reversible transport via proton symport, periplasmatic
   proton [periplasm] + L-phenylalanine [periplasm] ⇌ proton [cytosol] + L-phenylalanine [cytosol]

194. phosphate transport via ABC system, periplasmatic
   ATP [cytosol] + Water [cytosol] + hydrogenphosphate [periplasm] → ADP [cytosol] + proton [cytosol] + 2 hydrogenphosphate [cytosol]

195. PIt6b irreversible, periplasmatic
   proton [periplasm] + hydrogenphosphate [periplasm] → proton [cytosol] + hydrogenphosphate [cytosol]

196. PIt7ir, periplasmatic
   3 Sodium [periplasm] + hydrogenphosphate [periplasm] → 3 Sodium [cytosol] + hydrogenphosphate [cytosol]

197. hydrogenphosphate diffusion extracellular to periplasm
   hydrogenphosphate [extracellular space] ⇌ hydrogenphosphate [periplasm]

198. (R)-Pantothenate diffusion extracellular to periplasm
   (R)-Pantothenate [extracellular space] ⇌ (R)-Pantothenate [periplasm]

199. Pantothenate sodium symporter, periplasmatic
   Sodium [periplasm] + (R)-Pantothenate [periplasm] → Sodium [cytosol] + (R)-Pantothenate [cytosol]

200. Diphosphate export via proton symport, periplasmatic
   proton [cytosol] + Diphosphate [cytosol] → proton [periplasm] + Diphosphate [periplasm]

201. Diphosphate diffusion extracellular to periplasm
   Diphosphate [extracellular space] ⇌ Diphosphate [periplasm]

202. L-proline diffusion extracellular to periplasm
   L-proline [extracellular space] ⇌ L-proline [periplasm]

203. Transport of Proline via Pat4, periplasmatic
   L-proline [periplasm] ⇌ L-proline [cytosol]

204. L proline transport in via proton symport, periplasmatic
   proton [periplasm] + L-proline [periplasm] → proton [cytosol] + L-proline [cytosol]

205. Na+/Proline-L Symporter, periplasmatic
   Sodium [periplasm] + L-proline [periplasm] → Sodium [cytosol] + L-proline [cytosol]

206. Putrescine diffusion extracellular to periplasm
   Putrescine [extracellular space] ⇌ Putrescine [periplasm]

207. Putrescine-ABC transport, periplasmatic, EC 3.6.3.31
   ATP [cytosol] + Water [cytosol] + Putrescine [periplasm] → ADP [cytosol] + proton [cytosol] + hydrogenphosphate [cytosol] + Putrescine [cytosol]

208. putrescine transport in via proton symport, periplasmatic
   proton [periplasm] + Putrescine [periplasm] → proton [cytosol] + Putrescine [cytosol]

209. Riboflavin diffusion extracellular to periplasm
   Riboflavin [extracellular space] ⇌ Riboflavin [periplasm]

210. riboflavin transport in via proton symport reversible, periplasmatic
   proton [periplasm] + Riboflavin [periplasm] ⇌ proton [cytosol] + Riboflavin [cytosol]

211. Salicin diffusion extracellular to periplasm
   Salicin [extracellular space] ⇌ Salicin [periplasm]

212. salicin transport via PEP:Pyr PTS, periplasmatic
   Phosphoenolpyruvate [cytosol] + Salicin [periplasm] → Pyruvate [cytosol] + Salicin 6-phosphate [cytosol]

213. D-glucitol diffusion extracellular to periplasm
   D-glucitol [extracellular space] ⇌ D-glucitol [periplasm]

214. D sorbitol transport via PEPPyr PTS, periplasmatic
   Phosphoenolpyruvate [cytosol] + D-glucitol [periplasm] → Pyruvate [cytosol] + D-Sorbitol 6-phosphate [cytosol]

215. L-serine diffusion extracellular to periplasm
   L-serine [extracellular space] ⇌ L-serine [periplasm]

216. L-serine reversible transport via proton symport, periplasmatic
   proton [periplasm] + L-serine [periplasm] ⇌ proton [cytosol] + L-serine [cytosol]

217. sulfate diffusion extracellular to periplasm
   sulfate [extracellular space] ⇌ sulfate [periplasm]

218. sulfate transport in via proton symport, periplasmatic
   proton [periplasm] + sulfate [periplasm] ⇌ proton [cytosol] + sulfate [cytosol]

219. sulfate transport via ABC system, periplasmatic, EC 3.6.3.25
   ATP [cytosol] + Water [cytosol] + sulfate [periplasm] → ADP [cytosol] + proton [cytosol] + hydrogenphosphate [cytosol] + sulfate [cytosol]

220. Spermidine diffusion extracellular to periplasm
   Spermidine [extracellular space] ⇌ Spermidine [periplasm]

221. spermidine transport via ABC system, periplasmatic, EC 3.6.3.31
   ATP [cytosol] + Water [cytosol] + Spermidine [periplasm] → ADP [cytosol] + proton [cytosol] + hydrogenphosphate [cytosol] + Spermidine [cytosol]

222. Sucrose diffusion extracellular to periplasm
   Sucrose [extracellular space] ⇌ Sucrose [periplasm]

223. sucrose transport via PEP:Pyr PTS, periplasmatic
   Phosphoenolpyruvate [cytosol] + Sucrose [periplasm] → Pyruvate [cytosol] + Sucrose 6-phosphate [cytosol]

224. sulfoacetate diffusion extracellular to periplasm
   sulfoacetate [extracellular space] ⇌ sulfoacetate [periplasm]

225. sulfoacetate transport via ABC system, periplasmatic
   ATP [cytosol] + Water [cytosol] + sulfoacetate [periplasm] → ADP [cytosol] + proton [cytosol] + hydrogenphosphate [cytosol] + sulfoacetate [cytosol]

226. Taurine diffusion extracellular to periplasm
   Taurine [extracellular space] ⇌ Taurine [periplasm]

227. taurine transport via ABC system, periplasmatic, EC 3.6.3.36
   ATP [cytosol] + Water [cytosol] + Taurine [periplasm] → ADP [cytosol] + proton [cytosol] + hydrogenphosphate [cytosol] + Taurine [cytosol]

228. Thiamin diffusion extracellular to periplasm
   Thiamin [extracellular space] ⇌ Thiamin [periplasm]

229. Thiamine Transport in via Proton Antiport, periplasmatic
   proton [cytosol] + Thiamin [periplasm] ⇌ proton [periplasm] + Thiamin [cytosol]

230. Trimethylamine N-oxide diffusion extracellular to periplasm
   Trimethylamine N-oxide [extracellular space] ⇌ Trimethylamine N-oxide [periplasm]

231. trimethylamine diffusion extracellular to periplasm
   trimethylamine [extracellular space] ⇌ trimethylamine [periplasm]

232. Trehalose diffusion extracellular to periplasm
   Trehalose [extracellular space] ⇌ Trehalose [periplasm]

233. trehalose transport via PEP:Pyr PTS, periplasmatic, EC 2.7.1.69
   Phosphoenolpyruvate [cytosol] + Trehalose [periplasm] → Pyruvate [cytosol] + alpha,alpha-Trehalose 6-phosphate [cytosol]

234. thiosulfate(2-) diffusion extracellular to periplasm
   thiosulfate(2-) [extracellular space] ⇌ thiosulfate(2-) [periplasm]

235. thiosulfate transport via ABC system, periplasmatic, EC 3.6.3.25
   ATP [cytosol] + Water [cytosol] + thiosulfate(2-) [periplasm] → ADP [cytosol] + proton [cytosol] + hydrogenphosphate [cytosol] + thiosulfate(2-) [cytosol]

236. tetradecanoate (n-C14:0) diffusion extracellular to periplasm
   tetradecanoate (n-C14:0) [extracellular space] ⇌ tetradecanoate (n-C14:0) [periplasm]

237. Tetradecanoate transport via proton symport, periplasmatic
   proton [periplasm] + tetradecanoate (n-C14:0) [periplasm] → proton [cytosol] + tetradecanoate (n-C14:0) [cytosol]

238. L-tyrosine diffusion extracellular to periplasm
   L-tyrosine [extracellular space] ⇌ L-tyrosine [periplasm]

239. L-tyrosine reversible transport via proton symport, periplasmatic
   proton [periplasm] + L-tyrosine [periplasm] ⇌ proton [cytosol] + L-tyrosine [cytosol]

240. uracil diffusion extracellular to periplasm
   uracil [extracellular space] ⇌ uracil [periplasm]

241. uracil transport in via proton symport reversible, periplasmatic
   proton [periplasm] + uracil [periplasm] ⇌ proton [cytosol] + uracil [cytosol]

242. L-valine diffusion extracellular to periplasm
   L-valine [extracellular space] ⇌ L-valine [periplasm]

243. L-valine reversible transport via proton symport, periplasmatic
   proton [periplasm] + L-valine [periplasm] ⇌ proton [cytosol] + L-valine [cytosol]

Subsystem: Transport, periplasmatic